# Exopolysaccharide biosynthesis - Mycolicibacterium doricum
KEGG pathway mdr00543
Organism: Mycolicibacterium doricum (Prokaryotes > Bacteria > Actinomycetota > Mycolicibacterium)
Genes are placed on KEGG's reference pathway by orthology. The organism may not use every step.
Class: Metabolism > Glycan biosynthesis and metabolism

## Genes
wecA (MDOR_27410): decaprenyl-phosphate N-acetylglucosaminephosphotransferase [K02851; EC 2.7.8.33, 2.7.8.35]
